Methionine Metabolism in Rhizobium alamii YR540
Subsystem of EMBL GEMs Rhizobium alamii YR540, a genome-scale metabolic model of Rhizobium alamii YR540. It holds 21 reactions and 19 genes.
The model file names no subsystems; reactions are grouped by the subsystem or pathway that their identifiers have in BiGG, VMH, KEGG or MetaCyc, so a group may be only a fragment of its pathway.

1. Homoserine O trans acetylase (HSERTA), EC 2.3.1.31
   Acetyl-CoA + L-Homoserine <-> CoA + O Acetyl L homoserine  (cytosol)
   Genes: WP_037095431.1 or WP_037096194.1 or WP_037101964.1

2. O acetylhomoserine  thiol  lyase (AHSERL2), EC 2.5.1.49
   Hydrogen sulfide + O Acetyl L homoserine -> Acetate + H+ + L-Homocysteine  (cytosol)
   Genes: WP_037096194.1 or WP_037097125.1

3. Adenosylhomocysteinase (AHCi), EC 3.3.1.1
   S-Adenosyl-L-homocysteine + H2O <-> Adenosine + L-Homocysteine  (cytosol)
   Genes: WP_037102260.1 or WP_037109120.1

4. Homocysteine S-methyltransferase (HCYSMT), EC 2.1.1.10
   S-Adenosyl-L-methionine + L-Homocysteine -> S-Adenosyl-L-homocysteine + H+ + L-Methionine  (cytosol)
   Genes: WP_037098166.1 or WP_037105282.1

5. S-adenosylhomocysteine nucleosidase (AHCYSNS), EC 3.2.2.9
   S-Adenosyl-L-homocysteine + H2O -> Adenine + S-Ribosyl-L-homocysteine  (cytosol)
   Genes: WP_007813385.1

6. Cytosine 5 methyltransferase (CYTOM), EC 2.1.1.37
   S-Adenosyl-L-methionine + Cytosine <-> S-Adenosyl-L-homocysteine + H+ + 5-Methylcytosine  (cytosol)

7. Methionine adenosyltransferase (METAT), EC 2.5.1.6
   ATP + H2O + L-Methionine -> S-Adenosyl-L-methionine + Phosphate + Diphosphate  (cytosol)
   Genes: WP_037100869.1

8. Methionine g lyase (METGL), EC 4.4.1.11
   H2O + L-Methionine -> 2-Oxobutanoate + Ammonium + Methanethiol  (cytosol)
   Genes: WP_037097582.1

9. Methionine oxidation (spontaneous) (METOX1s)
   Hydrogen peroxide + L-Methionine -> H2O + L-Methionine Sulfoxide  (cytosol)
   Genes: none (spontaneous)

10. L-methionine-S-oxide reductase (METSOXR1), EC 1.8.4.14
   L-Methionine Sulfoxide + Reduced thioredoxin -> H2O + L-Methionine + Oxidized thioredoxin  (cytosol)
   Genes: WP_007820935.1 or WP_037109526.1 or (WP_007813761.1 and WP_037109526.1) or (WP_037109526.1 and WP_081928582.1)

11. Methionine oxidation 2 (spontaneous) (METOX2s)
   Hydrogen peroxide + L-Methionine -> H2O + L-methionine-R-sulfoxide  (cytosol)
   Genes: none (spontaneous)

12. L-methionine-R-sulfoxide reductase (METSOXR2), EC 1.8.4.14
   L-methionine-R-sulfoxide + Reduced thioredoxin -> H2O + L-Methionine + Oxidized thioredoxin  (cytosol)
   Genes: WP_037105239.1 or WP_037109526.1 or (WP_007813761.1 and WP_037105239.1) or (WP_037105239.1 and WP_081928582.1)

13. Methionine synthase (METS), EC 2.1.1.13
   5-Methyltetrahydrofolate + L-Homocysteine -> H+ + L-Methionine + 5,6,7,8-Tetrahydrofolate  (cytosol)
   Genes: WP_037099738.1 or WP_037103251.1

14. METS (METS_1), EC 2.1.1.13
   5-Methyltetrahydrofolate + L-Homocysteine -> L-Methionine + 5,6,7,8-Tetrahydrofolate  (cytosol)
   Genes: WP_037099738.1 or WP_037103251.1

15. Metb1 (METB1), EC 2.5.1.48
   L-Cysteine + O Acetyl L homoserine -> Acetate + L-Cystathionine + H+  (cytosol)
   Genes: WP_037097125.1

16. Cystathionine g lyase (CYSTGL), EC 4.4.1.1
   L-Cystathionine + H2O -> 2-Oxobutanoate + L-Cysteine + Ammonium  (cytosol)
   Genes: WP_037097125.1

17. O-succinylhomoserine lyase (L-cysteine) (SHSL1), EC 2.5.1.48
   L-Cysteine + O-Succinyl-L-homoserine -> L-Cystathionine + H+ + Succinate  (cytosol)
   Genes: WP_037096194.1 or WP_037097125.1

18. Cystathionine b-lyase (CYSTL), EC 4.4.1.8
   L-Cystathionine + H2O -> L-Homocysteine + Ammonium + Pyruvate  (cytosol)
   Genes: WP_037096194.1 or WP_037106676.1

19. Homoserine O-succinyltransferase (HSST), EC 2.3.1.46
   L-Homoserine + Succinyl-CoA -> CoA + O-Succinyl-L-homoserine  (cytosol)
   Genes: WP_037101964.1

20. O-succinylhomoserine lyase (H2S) (SHSL2r), EC 2.5.1.48
   Hydrogen sulfide + O-Succinyl-L-homoserine -> H+ + L-Homocysteine + Succinate  (cytosol)
   Genes: WP_037096194.1 or WP_037097125.1

21. O succinylhomoserine lyase  elimination   reversible (SHSL4r), EC 4.2.99.9
   H2O + O-Succinyl-L-homoserine -> 2-Oxobutanoate + H+ + Ammonium + Succinate  (cytosol)
   Genes: WP_037097125.1